Organism: Populus trichocarpa
Source: MapMan bin assignment (PLAZA 5.0)

Core module (9):
- LOC18094417 (general transcription and DNA repair factor IIH subunit TFB5)
- Potri.005G061432
- LOC7472752 (general transcription and DNA repair factor IIH helicase subunit XPB1)
- LOC18097674 (general transcription factor IIH subunit 2)
- LOC7466730 (general transcription and DNA repair factor IIH subunit TFB1-1)
- LOC7469148 (general transcription and DNA repair factor IIH subunit TFB4)
- LOC7474985 (general transcription and DNA repair factor IIH subunit TFB5)
- LOC7456803 (general transcription and DNA repair factor IIH subunit TFB2)
- LOC7480701 (general transcription and DNA repair factor IIH helicase subunit XPD)

CAK kinase module (5):
LOC7489425, LOC7496941, LOC18098692, LOC7485263, LOC112323674

MapMan bin: RNA biosynthesis > RNA polymerase II-dependent transcription > transcription initiation > TFIIh basal transcription factor complex
Identifier: 15.3.3.5
Parent bin: RNA biosynthesis > RNA polymerase II-dependent transcription > transcription initiation
Child terms with annotated genes: RNA biosynthesis > RNA polymerase II-dependent transcription > transcription initiation > TFIIh basal transcription factor complex > core module (9); RNA biosynthesis > RNA polymerase II-dependent transcription > transcription initiation > TFIIh basal transcription factor complex > CAK kinase module (5)
